GMP biosynthesis in Chryseobacterium bernardetii

Class: Purine metabolism. Proteins placed by automatic annotation (unreviewed entries).

Sub-pathway: GMP from XMP (L-Gln route)
Step 1 of 1: GMP synthase (glutamine-hydrolyzing) (EC 6.3.5.2). Genes: guaA (EG339_14640, A0A3G6TCT2)
  XMP + L-glutamine + ATP + H2O = GMP + L-glutamate + AMP + diphosphate + 2 H(+) [RHEA:11680]
